Purine catabolism in Methylobacterium mesophilicum SR1 6 6
Subsystem of AGORA2 Methylobacterium mesophilicum SR1 6 6, a genome-scale metabolic model of Methylobacterium mesophilicum SR1 6 6, version 2.01. It holds 12 reactions and 13 genes.
Reactions are grouped by the subsystem they have in other AGORA2 strains.

- 5-amino-1-(5-phospho-D-ribosyl)imidazole-4-carboxylate + H+ => 5-amino-1-(5-phospho-D-ribosyl)imidazole + CO2 in the cytoplasm. 5aizc decarboxylase (EC 4.1.1.21), encoded by (g.32388.CDS.4149 and g.32388.CDS.4015) or g.32388.CDS.4015 or g.32388.CDS.4149.
- Adenosine + H2O => Adenine + D-ribose in the cytoplasm. adenosine hydrolase (EC 3.2.2.8), encoded by g.32388.CDS.4662.
- 2-deoxyadenosine + phosphate <=> 2-Deoxy-D-ribose 1-phosphate + Adenine in the cytoplasm. Purine-Nucleoside Phosphorylase (Deoxyadenosine) (EC 2.4.2.1), encoded by g.32388.CDS.3323.
- Deoxyguanosine + phosphate <=> 2-Deoxy-D-ribose 1-phosphate + Guanine in the cytoplasm. Purine-Nucleoside Phosphorylase (Deoxyguanosine) (EC 2.4.2.1, 2.4.2.4), encoded by g.32388.CDS.3323.
- Deoxyinosine + phosphate <=> 2-Deoxy-D-ribose 1-phosphate + Hypoxanthine in the cytoplasm. Purine-Nucleoside Phosphorylase (Deoxyinosine) (EC 2.4.2.1, 2.4.2.4), encoded by g.32388.CDS.3323.
- Inosine + phosphate <=> Hypoxanthine + alpha-D-Ribose 1-phosphate in the cytoplasm. Purine-Nucleoside Phosphorylase (Inosine) (EC 2.4.2.1, 2.4.2.15), encoded by g.32388.CDS.3323.
- Guanosine + phosphate <=> Guanine + alpha-D-Ribose 1-phosphate in the cytoplasm. Purine-Nucleoside Phosphorylase (Guanosine) (EC 2.4.2.1, 2.4.2.15), encoded by g.32388.CDS.3323.
- Guanine + H2O + H+ => Ammonium + Xanthine in the cytoplasm. Guanine Deaminase (EC 3.5.4.3), encoded by g.32388.CDS.4852.
- 5-Phospho-alpha-D-ribose 1-diphosphate + Xanthine => Diphosphate + Xanthosine 5-phosphate in the cytoplasm. xanthine phosphoribosyltransferase (EC 2.4.2.22, 2.4.2.8), encoded by g.32388.CDS.5101.
- H2O + NAD+ + Xanthine => H+ + NADH + Urate in the cytoplasm. Xanthine:NAD+ Oxidoreductase (EC 1.17.1.4), encoded by g.32388.CDS.4487 or g.32388.CDS.3310 or g.32388.CDS.2327 or g.32388.CDS.804 or (g.32388.CDS.1982 and unknown gene and g.32388.CDS.1538).
- NAD+ + (-)-Ureidoglycolate => H+ + NADH + Oxalureate in the cytoplasm. ureidoglycolate dehydrogenase (EC 1.1.1.154), encoded by g.32388.CDS.3150 or g.32388.CDS.3150.
- NADP+ + (-)-Ureidoglycolate <=> H+ + NADPH + Oxalureate in the cytoplasm. (S)-urdglyc[c]:nad[c]P+ oxidoreductase (EC 1.1.1.154), encoded by g.32388.CDS.3150 or g.32388.CDS.3150.

Genes: g.32388.CDS.4149, g.32388.CDS.4015, g.32388.CDS.4662, g.32388.CDS.4852, g.32388.CDS.3323, g.32388.CDS.3150, g.32388.CDS.5101, g.32388.CDS.4487, g.32388.CDS.3310, g.32388.CDS.2327, g.32388.CDS.804, g.32388.CDS.1982, g.32388.CDS.1538